Protein translocation > nucleus > nuclear pore complex (NPC) > nuclear basket > nucleoporin (NUP50)
Marchantia polymorpha, MapMan bin assignment (MapMan store resource 538)

Identifier: 23.5.1.5.1
Parent bin: Protein translocation > nucleus > nuclear pore complex (NPC) > nuclear basket

Genes assigned to this bin (1):
- mapoly0073s0079
